Citrate cycle (TCA cycle) - Methylobacterium fujisawaense
KEGG pathway mfuj00020
Organism: Methylobacterium fujisawaense (Prokaryotes > Bacteria > Alphaproteobacteria > Methylobacterium)
The steps and any description are KEGG's general ones. This genome's genes are matched to them by orthology.
Only part of this genome's gene assignments is listed here.
Class: Metabolism > Carbohydrate metabolism

The citrate cycle (TCA cycle, Krebs cycle) is an important aerobic pathway for the final steps of the oxidation of carbohydrates and fatty acids. The cycle starts with acetyl-CoA, the activated form of acetate, derived from glycolysis and pyruvate oxidation for carbohydrates and from beta oxidation of fatty acids. The two-carbon acetyl group in acetyl-CoA is transferred to the four-carbon compound of oxaloacetate to form the six-carbon compound of citrate. In a series of reactions two carbons in citrate are oxidized to CO2 and the reaction pathway supplies NADH for use in the oxidative phosphorylation and other metabolic processes. The pathway also supplies important precursor metabolites including 2-oxoglutarate. At the end of the cycle the remaining four-carbon part is transformed back to oxaloacetate. According to the genome sequence data, many organisms seem to lack genes for the full cycle, but contain genes for specific segments.

## Citrate cycle, second carbon oxidation, 2-oxoglutarate => oxaloacetate (module M00011, complete in this genome)
1. 2-Oxoglutarate + Enzyme N6-(lipoyl)lysine => [Dihydrolipoyllysine-residue succinyltransferase] S-succinyldihydrolipoyllysine. Reaction R00621 then R03316 or R01700.
2. [Dihydrolipoyllysine-residue succinyltransferase] S-succinyldihydrolipoyllysine <=> Succinyl-CoA + Enzyme N6-(dihydrolipoyl)lysine. Succinyl-CoA + Enzyme N6-(dihydrolipoyl)lysine <=> CoA + [Dihydrolipoyllysine-residue succinyltransferase] S-succinyldihydrolipoyllysine (R02570, EC 2.3.1.61). Catalysed by 2-oxoglutarate dehydrogenase E2 component (dihydrolipoamide succinyltransferase): odhB (ABC766_04470).
3. Enzyme N6-(dihydrolipoyl)lysine <=> Enzyme N6-(lipoyl)lysine. Enzyme N6-(dihydrolipoyl)lysine + NAD+ <=> Enzyme N6-(lipoyl)lysine + NADH + H+ (R07618, EC 1.8.1.4). Catalysed by dihydrolipoyl dehydrogenase: ABC766_20740.
4. Succinyl-CoA <=> Succinate. Reaction R00405 or R00432 or R00727 or R10343.
5. Succinate <=> Fumarate. Quinone + Succinate <=> Hydroquinone + Fumarate (R02164, EC 1.3.5.1). Catalysed by succinate dehydrogenase flavoprotein subunit: sdhA (ABC766_06985); succinate dehydrogenase cytochrome b subunit: sdhC (ABC766_06995); succinate dehydrogenase membrane anchor subunit: sdhD (ABC766_06990).
6. Fumarate <=> (S)-Malate. (S)-Malate <=> Fumarate + H2O (R01082, EC 4.2.1.2). Catalysed by fumarate hydratase, class II: fumC (ABC766_14475), fumC (ABC766_16300).
7. (S)-Malate => Oxaloacetate. (S)-Malate + NAD+ <=> Oxaloacetate + NADH + H+ (R00342, EC 1.1.1.37). Catalysed by malate dehydrogenase: mdh (ABC766_04495). Alternatively: (S)-Malate + Quinone <=> Oxaloacetate + Hydroquinone (R00361, EC 1.1.5.4). Catalysed by malate dehydrogenase (quinone): mqo (ABC766_08235), mqo (ABC766_14490).

## Citrate cycle, first carbon oxidation, oxaloacetate => 2-oxoglutarate (module M00010, complete in this genome)
1. Oxaloacetate + Acetyl-CoA <=> Citrate. Citrate + CoA <=> Acetyl-CoA + H2O + Oxaloacetate (R00351, EC 2.3.3.1). Catalysed by citrate synthase: gltA (ABC766_30235).
2. Citrate <=> Isocitrate. Citrate <=> cis-Aconitate + H2O (R01325, EC 4.2.1.3). Catalysed by aconitate hydratase A / 2-methylisocitrate dehydratase: acnA (ABC766_21435). Then: Isocitrate <=> cis-Aconitate + H2O (R01900, EC 4.2.1.3). Catalysed by aconitate hydratase A / 2-methylisocitrate dehydratase: acnA. Alternatively: Citrate <=> Isocitrate (R01324, EC 4.2.1.3). Catalysed by aconitate hydratase A / 2-methylisocitrate dehydratase: acnA.
3. Isocitrate => 2-Oxoglutarate. Isocitrate + NADP+ <=> Oxalosuccinate + NADPH + H+ (R01899, EC 1.1.1.42). Catalysed by isocitrate dehydrogenase: ABC766_10995. Then: Oxalosuccinate <=> 2-Oxoglutarate + CO2 (R00268, EC 1.1.1.42). Catalysed by isocitrate dehydrogenase: ABC766_10995. Alternatively: Isocitrate + NADP+ <=> 2-Oxoglutarate + CO2 + NADPH + H+ (R00267, EC 1.1.1.42). Catalysed by isocitrate dehydrogenase: ABC766_10995.

## Pyruvate oxidation, pyruvate => acetyl-CoA (module M00307, complete in this genome)
1. Pyruvate + Thiamin diphosphate => 2-(alpha-Hydroxyethyl)thiamine diphosphate. Pyruvate + Thiamin diphosphate <=> 2-(alpha-Hydroxyethyl)thiamine diphosphate + CO2 (R00014, EC 1.2.4.1). Catalysed by pyruvate dehydrogenase E1 component subunit alpha: pdhA (ABC766_04150); pyruvate dehydrogenase E1 component: mdeB (ABC766_11370).
2. 2-(alpha-Hydroxyethyl)thiamine diphosphate + Enzyme N6-(lipoyl)lysine <=> [Dihydrolipoyllysine-residue acetyltransferase] S-acetyldihydrolipoyllysine + Thiamin diphosphate (R03270, EC 1.2.4.1). Catalysed by pyruvate dehydrogenase E1 component subunit alpha: pdhA; pyruvate dehydrogenase E1 component: mdeB.
3. [Dihydrolipoyllysine-residue acetyltransferase] S-acetyldihydrolipoyllysine <=> Acetyl-CoA + Enzyme N6-(dihydrolipoyl)lysine. Acetyl-CoA + Enzyme N6-(dihydrolipoyl)lysine <=> CoA + [Dihydrolipoyllysine-residue acetyltransferase] S-acetyldihydrolipoyllysine (R02569, EC 2.3.1.12). Catalysed by pyruvate dehydrogenase E2 component (dihydrolipoyllysine-residue acetyltransferase): ABC766_04130.
- Alternative to steps 1-3: Pyruvate => Acetyl-CoA. Pyruvate + CoA + NAD+ <=> Acetyl-CoA + CO2 + NADH + H+ (R00209, EC 1.2.1.104). Catalysed by pyruvate dehydrogenase E1 component subunit alpha: pdhA; pyruvate dehydrogenase E1 component: mdeB; dihydrolipoyl dehydrogenase: ABC766_20740; pyruvate dehydrogenase E2 component (dihydrolipoyllysine-residue acetyltransferase): ABC766_04130.
4. Enzyme N6-(dihydrolipoyl)lysine <=> Enzyme N6-(lipoyl)lysine. Reaction R07618 (ABC766_20740), as in step 3 of module M00011.

## Further reactions
- Oxaloacetate => Phosphoenolpyruvate. ATP + Oxaloacetate <=> ADP + Phosphoenolpyruvate + CO2 (R00341, EC 4.1.1.49). Catalysed by phosphoenolpyruvate carboxykinase (ATP): ABC766_23770.

## Modules complete in this genome
- Citrate cycle, first carbon oxidation, oxaloacetate => 2-oxoglutarate (M00010)
- Citrate cycle, second carbon oxidation, 2-oxoglutarate => oxaloacetate (M00011)
- Gluconeogenesis, oxaloacetate => fructose-6P (M00003)
- Pyruvate oxidation, pyruvate => acetyl-CoA (M00307)
